Fatty acid biosynthesis in Frankia torreyi

Class: Lipid metabolism. Proteins placed by automatic annotation (unreviewed entries).

Other members. Genes: FF36_03824 (A0A0D8BCL6), FF36_03827 (A0A0D8BD87), acpP (FF36_03005, A0A0D8BEZ7), acpP (FF36_00999, A0A0D8BKK1)
